Organism: Streptomyces tateyamensis. Proteins placed by automatic annotation (unreviewed entries).

Sub-pathway: L-histidine from 5-phospho-alpha-D-ribose 1-diphosphate
Step 1 of 9: ATP phosphoribosyltransferase (EC 2.4.2.17). Genes: hisG (C7C46_22490, A0A2V4N1P3)
  1-(5-phospho-beta-D-ribosyl)-ATP + diphosphate = 5-phospho-alpha-D-ribose 1-diphosphate + ATP [RHEA:18473]
Step 2 of 9: phosphoribosyl-ATP diphosphatase (EC 3.6.1.31). Genes: hisE (C7C46_22495, A0A2V4MYY5)
  1-(5-phospho-beta-D-ribosyl)-ATP + H2O = 1-(5-phospho-beta-D-ribosyl)-5'-AMP + diphosphate + H(+) [RHEA:22828]
Step 3 of 9: phosphoribosyl-AMP cyclohydrolase (EC 3.5.4.19); phosphoribosyl-ATP diphosphatase (EC 3.6.1.31). Genes: hisI (C7C46_02980, A0A2V4PRX6)
  1-(5-phospho-beta-D-ribosyl)-5'-AMP + H2O = 1-(5-phospho-beta-D-ribosyl)-5-[(5-phospho-beta-D-ribosylamino)methylideneamino]imidazole-4-carboxamide [RHEA:20049]
  1-(5-phospho-beta-D-ribosyl)-ATP + H2O = 1-(5-phospho-beta-D-ribosyl)-5'-AMP + diphosphate + H(+) [RHEA:22828]
Step 4 of 9: 1-(5-phosphoribosyl)-5-[(5-phosphoribosylamino)methylideneamino]imidazole-4-carboxamide isomerase (EC 5.3.1.16); phosphoribosylanthranilate isomerase (EC 5.3.1.24). Genes: priA (C7C46_03000, A0A2V4PA62)
  1-(5-phospho-beta-D-ribosyl)-5-[(5-phospho-beta-D-ribosylamino)methylideneamino]imidazole-4-carboxamide = 5-[(5-phospho-1-deoxy-D-ribulos-1-ylimino)methylamino]-1-(5-phospho-beta-D-ribosyl)imidazole-4-carboxamide [RHEA:15469]
  N-(5-phospho-beta-D-ribosyl)anthranilate = 1-(2-carboxyphenylamino)-1-deoxy-D-ribulose 5-phosphate [RHEA:21540]
Step 5 of 9: imidazole glycerol-phosphate synthase (EC 4.3.2.10). Genes: hisF (C7C46_02990, A0A2V4NV85)
  5-[(5-phospho-1-deoxy-D-ribulos-1-ylimino)methylamino]-1-(5-phospho-beta-D-ribosyl)imidazole-4-carboxamide + L-glutamine = D-erythro-1-(imidazol-4-yl)glycerol 3-phosphate + 5-amino-1-(5-phospho-beta-D-ribosyl)imidazole-4-carboxamide + L-glutamate + H(+) [RHEA:24793]
Step 5 of 9: imidazole glycerol-phosphate synthase (EC 4.3.2.10); glutaminase (EC 3.5.1.2). Genes: hisH (C7C46_03005, A0A2V4NNB9)
  5-[(5-phospho-1-deoxy-D-ribulos-1-ylimino)methylamino]-1-(5-phospho-beta-D-ribosyl)imidazole-4-carboxamide + L-glutamine = D-erythro-1-(imidazol-4-yl)glycerol 3-phosphate + 5-amino-1-(5-phospho-beta-D-ribosyl)imidazole-4-carboxamide + L-glutamate + H(+) [RHEA:24793]
  L-glutamine + H2O = L-glutamate + NH4(+) [RHEA:15889]
Step 6 of 9: imidazoleglycerol-phosphate dehydratase (EC 4.2.1.19). Genes: hisB (C7C46_03010, A0A2V4P2F5)
  D-erythro-1-(imidazol-4-yl)glycerol 3-phosphate = 3-(imidazol-4-yl)-2-oxopropyl phosphate + H2O [RHEA:11040]
Step 7 of 9: histidinol-phosphate transaminase (EC 2.6.1.9). Genes: hisC (C7C46_03015, A0A2V4NMM5)
  L-histidinol phosphate + 2-oxoglutarate = 3-(imidazol-4-yl)-2-oxopropyl phosphate + L-glutamate [RHEA:23744]
Step 8 of 9: histidinol-phosphatase (EC 3.1.3.15); inositol-phosphate phosphatase (EC 3.1.3.25). Genes: hisN (C7C46_30600, A0A2V4MXF8)
  L-histidinol phosphate + H2O = L-histidinol + phosphate [RHEA:14465]
  a myo-inositol phosphate + H2O = myo-inositol + phosphate [RHEA:24056]
Step 9 of 9: histidinol dehydrogenase (EC 1.1.1.23). Genes: hisD (C7C46_03020, A0A2V4P9T6)
  L-histidinol + 2 NAD(+) + H2O = L-histidine + 2 NADH + 3 H(+) [RHEA:20641]

Pathway: L-histidine biosynthesis (amino-acid biosynthesis) in Streptomyces tateyamensis.
